AGORA2 Pediococcus acidilactici ERR2221333: NAD metabolism
Organism: Pediococcus acidilactici ERR2221333
9 reactions and 6 genes.
Reactions are grouped by the subsystem they have in other AGORA2 strains.

reaction | equation | compartment | EC | gene rule | PMID
NADK: NAD Kinase | ATP + Nicotinamide adenine dinucleotide → ADP + proton + Nicotinamide adenine dinucleotide phosphate | cytoplasm | 2.7.1.23 | ERR2221333.contigs.RAST.CDS.1414 | -
NADK2: NAD kinase (dTTP) | dTTP + Nicotinamide adenine dinucleotide → dTDP + proton + Nicotinamide adenine dinucleotide phosphate | cytoplasm | 2.7.1.23 | ERR2221333.contigs.RAST.CDS.1414 | -
PNP: Purine-Nucleoside Phosphorylase | hydrogenphosphate + N-Ribosylnicotinamide ⇌ proton + Nicotinamide + alpha-D-Ribose 1-phosphate | cytoplasm | 2.4.2.-, 2.4.2.1 | ERR2221333.contigs.RAST.CDS.628 | -
NNAM: nicotinamidase | Water + Nicotinamide → Nicotinate + Ammonium | cytoplasm | 3.5.1.19 | ERR2221333.contigs.RAST.CDS.1386 | -
NAPRT: NAPRTase | proton + Nicotinate + 5-Phospho-alpha-D-ribose 1-diphosphate → Nicotinate D-ribonucleotide + Diphosphate | cytoplasm | 2.4.2.11 | ERR2221333.contigs.RAST.CDS.1088 | -
NNATr: Nicotinate-Nucleotide Adenylyltransferase | ATP + proton + Nicotinate D-ribonucleotide → Deamino-NAD+ + Diphosphate | cytoplasm | 2.7.7.1, 2.7.7.18 | ERR2221333.contigs.RAST.CDS.1853 | -
NADS1: NAD synthase (nh3) | ATP + Deamino-NAD+ + Ammonium → AMP + proton + Nicotinamide adenine dinucleotide + Diphosphate | cytoplasm | 6.3.1.5, 6.3.5.1 | ERR2221333.contigs.RAST.CDS.1089 | -
NNDMBRT: Nicotinate-nucleotide dimethylbenzimidazole phosphoribosyltransferase | 5,6-Dimethylbenzimidazole + Nicotinate D-ribonucleotide → N1-(5-Phospho-alpha-D-ribosyl)-5,6-dimethylbenzimidazole + proton + Nicotinate | cytoplasm | 2.4.2.21 | - | -
NP1_r: nucleotide phosphatase | proton + Nicotinate + alpha-D-Ribose 1-phosphate ⇌ Nicotinate D-ribonucleoside + hydrogenphosphate | cytoplasm | 2.4.2.1 | ERR2221333.contigs.RAST.CDS.628 | -

Genes: ERR2221333.contigs.RAST.CDS.1414, ERR2221333.contigs.RAST.CDS.1089, ERR2221333.contigs.RAST.CDS.1088, ERR2221333.contigs.RAST.CDS.1386, ERR2221333.contigs.RAST.CDS.1853, ERR2221333.contigs.RAST.CDS.628